Carbon fixation pathways in prokaryotes - Mycolicibacterium neoaurum NRRL B-3805
KEGG pathway myn00720
Organism: Mycolicibacterium neoaurum NRRL B-3805 (Prokaryotes > Bacteria > Actinomycetota > Mycolicibacterium)
Genes are placed on KEGG's reference pathway by orthology. The organism may not use every step.
Class: Metabolism > Energy metabolism

## Phosphate acetyltransferase-acetate kinase pathway, acetyl-CoA => acetate (module M00579, complete in this genome)
(1) Acetyl-CoA <=> Acetyl phosphate. Acetyl-CoA + Orthophosphate <=> CoA + Acetyl phosphate (R00230, EC 2.3.1.8). Catalysed by phosphate acetyltransferase: MyAD_04660.
(2) Acetyl phosphate <=> Acetate. ATP + Acetate <=> ADP + Acetyl phosphate (R00315, EC 2.7.2.1). Catalysed by acetate kinase: MyAD_04665.

## Reductive citrate cycle (Arnon-Buchanan cycle) (module M00173, partly present)
(1) Acetyl-CoA => Pyruvate. 2 Reduced ferredoxin + Acetyl-CoA + CO2 + 2 H+ <=> 2 Oxidized ferredoxin + Pyruvate + CoA (R01196, EC 1.2.7.11). Catalysed by 2-oxoglutarate/2-oxoacid ferredoxin oxidoreductase subunit alpha: MyAD_18885; 2-oxoglutarate/2-oxoacid ferredoxin oxidoreductase subunit beta: MyAD_18880.
(2) Pyruvate => Phosphoenolpyruvate. Reaction R00199 or R00206. No gene is listed for this step.
(3) Phosphoenolpyruvate => Oxaloacetate. Orthophosphate + Oxaloacetate <=> H2O + Phosphoenolpyruvate + CO2 (R00345, EC 4.1.1.31). Catalysed by phosphoenolpyruvate carboxylase: MyAD_12980.
Alternative to steps 2-3: Pyruvate => Oxaloacetate. ATP + Pyruvate + HCO3- <=> ADP + Orthophosphate + Oxaloacetate (R00344, EC 6.4.1.1). Catalysed by pyruvate carboxylase: MyAD_03845, MyAD_10670.
(4) Oxaloacetate => (S)-Malate. (S)-Malate + NAD+ <=> Oxaloacetate + NADH + H+ (R00342, EC 1.1.1.37). Catalysed by malate dehydrogenase: MyAD_15380.
(5) (S)-Malate <=> Fumarate. (S)-Malate <=> Fumarate + H2O (R01082, EC 4.2.1.2). Catalysed by fumarate hydratase, class II: aspA (MyAD_21040).
(6) Fumarate <=> Succinate. Quinone + Succinate <=> Hydroquinone + Fumarate (R02164, EC 1.3.5.1). Catalysed by succinate dehydrogenase flavoprotein subunit: sdhA (MyAD_03035), MyAD_07810; succinate dehydrogenase iron-sulfur subunit: MyAD_03030, MyAD_07805; succinate dehydrogenase cytochrome b subunit: MyAD_07820; succinate dehydrogenase membrane anchor subunit: MyAD_07815.
(7) Succinate => Succinyl-CoA. ATP + Succinate + CoA <=> ADP + Orthophosphate + Succinyl-CoA (R00405, EC 6.2.1.5). Catalysed by succinyl-CoA synthetase alpha subunit: MyAD_22085; succinyl-CoA synthetase beta subunit: MyAD_22090.
(8) Succinyl-CoA => 2-Oxoglutarate. 2 Reduced ferredoxin + Succinyl-CoA + CO2 + 2 H+ <=> 2 Oxidized ferredoxin + 2-Oxoglutarate + CoA (R01197, EC 1.2.7.11, 1.2.7.3). Catalysed by 2-oxoglutarate/2-oxoacid ferredoxin oxidoreductase subunit alpha: MyAD_18885; 2-oxoglutarate/2-oxoacid ferredoxin oxidoreductase subunit beta: MyAD_18880.
(9) 2-Oxoglutarate => Isocitrate. Isocitrate + NADP+ <=> 2-Oxoglutarate + CO2 + NADPH + H+ (R00267, EC 1.1.1.42). Catalysed by isocitrate dehydrogenase: MyAD_07715.
(10) Isocitrate => cis-Aconitate. Isocitrate <=> cis-Aconitate + H2O (R01900, EC 4.2.1.3). Catalysed by aconitate hydratase A / 2-methylisocitrate dehydratase: acnA (MyAD_13190).
(11) cis-Aconitate => Citrate. Citrate <=> cis-Aconitate + H2O (R01325, EC 4.2.1.3). Catalysed by aconitate hydratase A / 2-methylisocitrate dehydratase: acnA.
(12) Citrate => (3S)-Citryl-CoA. Reaction R01322. No gene is listed for this step.
(13) (3S)-Citryl-CoA => Oxaloacetate + Acetyl-CoA. Reaction R00354. No gene is listed for this step.

## Further reactions
Acetyl-CoA => Malonyl-CoA. ATP + Acetyl-CoA + HCO3- <=> ADP + Orthophosphate + Malonyl-CoA (R00742, EC 6.4.1.2). Catalysed by acetyl-CoA carboxylase biotin carboxyl carrier protein: MyAD_08465.
3-Hydroxypropionyl-CoA => Propenoyl-CoA. 3-Hydroxypropionyl-CoA <=> Propenoyl-CoA + H2O (R03045, EC 4.2.1.116). Catalysed by 3-hydroxypropionyl-coenzyme A dehydratase: MyAD_04995.
(S)-Methylmalonyl-CoA => (R)-Methylmalonyl-CoA. (R)-Methylmalonyl-CoA <=> (S)-Methylmalonyl-CoA (R02765, EC 5.1.99.1). Catalysed by methylmalonyl-CoA/ethylmalonyl-CoA epimerase: MyAD_19720.
(R)-Methylmalonyl-CoA <=> Succinyl-CoA (R00833, EC 5.4.99.2). Catalysed by methylmalonyl-CoA mutase: MyAD_13275, MyAD_13280.
2-Methylfumaryl-CoA <=> 3-Methylfumaryl-CoA (R09283, EC 5.4.1.3). Catalysed by 2-methylfumaryl-CoA isomerase: MyAD_10910.
Acetoacetyl-CoA => Acetyl-CoA. 2 Acetyl-CoA <=> CoA + Acetoacetyl-CoA (R00238, EC 2.3.1.9). Catalysed by acetyl-CoA C-acetyltransferase: MyAD_02955, MyAD_08630, MyAD_09910, MyAD_15385, MyAD_16175, MyAD_16185, MyAD_19715, MyAD_21170, MyAD_22070, MyAD_22450, MyAD_22855, MyAD_23725.
10-Formyltetrahydrofolate => 5,10-Methenyltetrahydrofolate. 5,10-Methenyltetrahydrofolate + H2O <=> 10-Formyltetrahydrofolate + H+ (R01655, EC 3.5.4.9). Catalysed by methylenetetrahydrofolate dehydrogenase (NADP+) / methenyltetrahydrofolate cyclohydrolase: MyAD_07690.
5,10-Methenyltetrahydrofolate => 5,10-Methylenetetrahydrofolate. 5,10-Methylenetetrahydrofolate + NADP+ <=> 5,10-Methenyltetrahydrofolate + NADPH (R01220, EC 1.5.1.5). Catalysed by methylenetetrahydrofolate dehydrogenase (NADP+) / methenyltetrahydrofolate cyclohydrolase: MyAD_07690.
Acetate => Acetyl-CoA. ATP + Acetate + CoA <=> AMP + Diphosphate + Acetyl-CoA (R00235, EC 6.2.1.1). Catalysed by acetyl-CoA synthetase: MyAD_22565, MyAD_24840.

## Modules complete in this genome
Phosphate acetyltransferase-acetate kinase pathway, acetyl-CoA => acetate (M00579)
